Pathway: Tropane, piperidine and pyridine alkaloid biosynthesis - Prunus avium (sweet cherry)
KEGG pathway pavi00960
Organism: Prunus avium (sweet cherry) (Eukaryotes > Plants > Eudicots > Rose family)
Projected from a reference pathway through KEGG orthologs, so not all of it need apply to this organism.
Class: Metabolism > Biosynthesis of other secondary metabolites

[Reactions]
- Delta1-Piperideine-2-carboxylate => L-Pipecolate. L-Pipecolate + NAD+ <=> Delta1-Piperideine-2-carboxylate + NADH + H+ (R02201, EC 1.5.1.1). Catalysed by 1-piperideine-2-carboxylate/1-pyrroline-2-carboxylate reductase [NAD(P)H]: 110767574.
- Delta1-Piperideine-2-carboxylate => L-Pipecolate. L-Pipecolate + NADP+ <=> Delta1-Piperideine-2-carboxylate + NADPH + H+ (R02203, EC 1.5.1.1). Catalysed by 1-piperideine-2-carboxylate/1-pyrroline-2-carboxylate reductase [NAD(P)H]: 110767574.
- Cadaverine => 5-Aminopentanal. Cadaverine + H2O + Oxygen <=> 5-Aminopentanal + Ammonia + Hydrogen peroxide (R06740, EC 1.4.3.21). Catalysed by primary-amine oxidase: 110745884, 110753666, 110755050, 110755051, AO1 (110755052), 110755818.
- L-Phenylalanine <=> Phenylpyruvate. L-Phenylalanine + 2-Oxoglutarate <=> Phenylpyruvate + L-Glutamate (R00694, EC 2.6.1.1, 2.6.1.5, 2.6.1.9). Catalysed by aspartate aminotransferase, chloroplastic: ASP5 (110762622); tyrosine aminotransferase: TAT7 (110774455); histidinol-phosphate aminotransferase: 110745085; aspartate aminotransferase, cytoplasmic: ASP3 (110761194), 110761231; aspartate aminotransferase, mitochondrial: 110747383, ASP1 (110764293); bifunctional aspartate aminotransferase and glutamate/aspartate-prephenate aminotransferase: AAT (110745611).
- N-Methylputrescine => 1-Methylpyrrolinium. N-Methylputrescine + Oxygen + H+ <=> 1-Methylpyrrolinium + Hydrogen peroxide + Ammonia (R04027, EC 1.4.3.21). Catalysed by primary-amine oxidase: 110745884, 110753666, 110755050, 110755051, AO1, 110755818.
- Tropinone => Tropine. Tropine + NADP+ <=> Tropinone + NADPH + H+ (R02832, EC 1.1.1.206). Catalysed by tropinone reductase I: 110754403, 110754406, 110756690, 110757069, 110757070, 110757072, 110773454, 110773455, 110773470, 110773471.
- Links Nicotinate and N-Methylnicotinate. S-Adenosyl-L-methionine + Nicotinate <=> S-Adenosyl-L-homocysteine + N-Methylnicotinate (R01721, EC 2.1.1.7). Catalysed by nicotinate N-methyltransferase: 110770846.
